# Various types of N-glycan biosynthesis - Etheostoma spectabile (orangethroat darter)
KEGG pathway esp00513
Organism: Etheostoma spectabile (orangethroat darter) (Eukaryotes > Animals > Fishes > other Teleostei)
Derived from the reference map by orthology, which does not show that the pathway is active here.
Class: Metabolism > Glycan biosynthesis and metabolism

[Reactions]
(Glc)3 (GlcNAc)2 (Man)9 (PP-Dol)1 + Protein asparagine => Dolichyl diphosphate + (Glc)3 (GlcNAc)2 (Man)9 (Asn)1. Protein asparagine + G00008 <=> Dolichyl diphosphate + G00009 (R05976, EC 2.4.99.18). Catalysed by dolichyl-diphosphooligosaccharide---protein glycosyltransferase subunit 4: ost4 (116706001); dolichyl-diphosphooligosaccharide---protein glycosyltransferase: stt3a (116700381), stt3b (116701725); dolichyl-diphosphooligosaccharide---protein glycosyltransferase subunit 1 (ribophorin I): rpn1 (116687901); dolichyl-diphosphooligosaccharide---protein glycosyltransferase subunit 2 (ribophorin II): rpn2 (116688321); dolichyl-diphosphooligosaccharide---protein glycosyltransferase subunit DAD1/OST2: dad1 (116699558); dolichyl-diphosphooligosaccharide---protein glycosyltransferase subunit DDOST/WBP1: ddost (116692819); dolichyl-diphosphooligosaccharide---protein glycosyltransferase subunit MAGT1/TUSC3: magt1 (116685712), tusc3 (116698489); oligosaccharyltransferase complex subunit OSTC: ostc (116686036); transmembrane protein 258: 116674431, tmem258 (116694373); dolichyl-diphosphooligosaccharide--protein glycosyltransferase subunit KCP2: krtcap2 (116690522).
(GlcNAc)2 (Man)9 (Asn)1 => (GlcNAc)2 (Man)8 (Asn)1. H2O + G00011 <=> D-Mannose + G10694 (R06722, EC 3.2.1.209). Catalysed by endoplasmic reticulum Man9GlcNAc2 1,2-alpha-mannosidase: man1b1b (116686931), man1b1a (116704761).
(GlcNAc)2 (Man)8 (Asn)1 => (GlcNAc)2 (Man)5 (Asn)1. G10694 + 3 H2O <=> G00012 + 3 D-Mannose (R12479, EC 3.2.1.113). Catalysed by mannosyl-oligosaccharide alpha-1,2-mannosidase: man1a2 (116689352), man1c1 (116690453), man1a1 (116706290).
(GlcNAc)2 (Man)5 (Asn)1 => (GlcNAc)3 (Man)5 (Asn)1. UDP-N-acetyl-D-glucosamine + G00012 <=> UDP + G00013 (R05983, EC 2.4.1.101). Catalysed by alpha-1,3-mannosyl-glycoprotein beta-1,2-N-acetylglucosaminyltransferase: mgat1a (116691400), mgat1b (116702091).
(GlcNAc)3 (Man)5 (Asn)1 => (GlcNAc)3 (Man)3 (Asn)1. G00013 + 2 H2O <=> G00014 + 2 alpha-D-Mannose (R05984, EC 3.2.1.114). Catalysed by alpha-mannosidase II: man2a2 (116694124).
(GlcNAc)3 (Man)3 (Asn)1 => (GlcNAc)4 (Man)3 (Asn)1. UDP-N-acetyl-D-glucosamine + G00014 <=> UDP + G00015 (R05985, EC 2.4.1.143). Catalysed by alpha-1,6-mannosyl-glycoprotein beta-1,2-N-acetylglucosaminyltransferase: si:ch73-91k6.2 (116706283), mgat2 (116706459).
(GlcNAc)4 (Man)3 (Asn)1 => Core fucose. GDP-L-fucose + G00015 <=> GDP + Core fucose (R05988, EC 2.4.1.68). Catalysed by glycoprotein 6-alpha-L-fucosyltransferase: fut8b (116706208).
Core fucose => (Gal)2 (GlcNAc)4 (LFuc)1 (Man)3 (Asn)1. 2 UDP-D-galactose + Core fucose <=> 2 UDP + G00017 (R05989, EC 2.4.1.38). Catalysed by beta-1,4-galactosyltransferase 1: b4galt1l (116672118); beta-1,4-galactosyltransferase 2: b4galt2 (116698523); beta-1,4-galactosyltransferase 3: si:dkey-199f5.8 (116691086), b4galt3 (116693021).
(GlcNAc)3 (Man)3 (Asn)1 => (GlcNAc)3 (LFuc)1 (Man)3 (Asn)1. GDP-L-fucose + G00014 <=> GDP + G10770 (R09319, EC 2.4.1.68). Catalysed by glycoprotein 6-alpha-L-fucosyltransferase: fut8b.
(Gal)1 (GlcNAc)3 (LFuc)1 (Man)3 (Asn)1 => (Gal)1 (GlcNAc)2 (LFuc)1 (Man)3 (Asn)1. G13057 + H2O <=> N-Acetyl-D-glucosamine + G13058 (R09323, EC 3.2.1.52). Catalysed by hexosaminidase: hexd (116671123).
UDP-N-acetyl-D-glucosamine + N-Acetyl-D-glucosaminyldiphosphodolichol <=> UDP + N,N'-Chitobiosyldiphosphodolichol (R05970, EC 2.4.1.141). Catalysed by beta-1,4-N-acetylglucosaminyltransferase: 116695271; beta-1,4-N-acetylglucosaminyltransferase: alg14 (116672109).
GDP-D-mannose + N,N'-Chitobiosyldiphosphodolichol <=> GDP + G00003 (R05972, EC 2.4.1.142). Catalysed by beta-1,4-mannosyltransferase: alg1 (116702967).
GDP-D-mannose + G00003 <=> GDP + G00004 (R05973, EC 2.4.1.132). Catalysed by alpha-1,3/alpha-1,6-mannosyltransferase: alg2 (116690987).
UDP-N-acetyl-D-glucosamine + G00015 <=> UDP + G00020 (R05987, EC 2.4.1.145). Catalysed by alpha-1,3-mannosylglycoprotein beta-1,4-N-acetylglucosaminyltransferase A/B: zgc:154054 (116697070), mgat4a (116697752).
G00005 + GDP-D-mannose <=> G10526 + GDP (R06127, EC 2.4.1.131). Catalysed by alpha-1,2-mannosyltransferase: alg11 (116673912).
G10526 + GDP-D-mannose <=> G00006 + GDP (R06128, EC 2.4.1.131). Catalysed by alpha-1,2-mannosyltransferase: alg11.
GDP-D-mannose + G00004 <=> GDP + G00005 (R06238, EC 2.4.1.257). Catalysed by alpha-1,3/alpha-1,6-mannosyltransferase: alg2.
Dolichyl phosphate D-mannose + G00006 <=> Dolichyl phosphate + G10595 (R06258, EC 2.4.1.258). Catalysed by alpha-1,3-mannosyltransferase: alg3 (116699187).
Dolichyl phosphate D-mannose + G10596 <=> Dolichyl phosphate + G10597 (R06260, EC 2.4.1.260). Catalysed by alpha-1,6-mannosyltransferase: alg12 (116673047).
Dolichyl phosphate D-mannose + G10597 <=> Dolichyl phosphate + G00007 (R06261, EC 2.4.1.261). Catalysed by alpha-1,2-mannosyltransferase: alg9 (116700011).

[Interactions and regulation (reference wiring, genes placed by orthology)]
Key: -> activation, -| inhibition, => induced expression, =| repressed expression, --- binding, -+- dissociation, ..> indirect effect, -/- lost interaction, ... state change.
man1b1b/man1b1a is linked to man1a2/man1c1/man1a1 (relation type not given)
man1a2/man1c1/man1a1 is linked to mgat1a/mgat1b (relation type not given)
mgat1a/mgat1b is linked to man2a2 (relation type not given)
man2a2 is linked to mgat2/si:ch73-91k6.2 (relation type not given)

[Other genes on the map]
st3gal3a (116695801): CMP-N-acetylneuraminate-beta-1,4-galactoside alpha-2,3-sialyltransferase [K00781; EC 2.4.3.6]
st3gal3b (116698969): CMP-N-acetylneuraminate-beta-1,4-galactoside alpha-2,3-sialyltransferase-like isoform X1 [K00781; EC 2.4.3.6]
b4galnt3b (116694153): beta-1,4-N-acetylgalactosaminyltransferase 3-like [K09656; EC 2.4.1.244]
b4galnt4a (116694547): N-acetyl-beta-glucosaminyl-glycoprotein 4-beta-N-acetylgalactosaminyltransferase 1 [K09657; EC 2.4.1.244]
chst8 (116690282): carbohydrate 4-sulfotransferase 8 [K09672; EC 2.8.2.-]
hexa (116694218): beta-hexosaminidase subunit alpha-like [K12373; EC 3.2.1.52]
hexb (116704199): beta-hexosaminidase subunit beta isoform X1 [K12373; EC 3.2.1.52]
zgc:101663 (116693217): alpha-1,3-mannosyl-glycoprotein 4-beta-N-acetylglucosaminyltransferase C-like [K13748; EC 2.4.1.201, 2.4.1.145]
116693629: alpha-1,3-mannosyl-glycoprotein 4-beta-N-acetylglucosaminyltransferase C-like [K13748; EC 2.4.1.201, 2.4.1.145]
mgat4c (116694239): LOW QUALITY PROTEIN: alpha-1,3-mannosyl-glycoprotein 4-beta-N-acetylglucosaminyltransferase C [K13748; EC 2.4.1.201, 2.4.1.145]

[Modules complete in this genome]
N-glycosylation by oligosaccharyltransferase (M00072)
